Glycolysis in Artemia salina

Class: Carbohydrate degradation. Proteins placed by automatic annotation (unreviewed entries).

Sub-pathway: D-glyceraldehyde 3-phosphate and glycerone phosphate from D-glucose
Step 2 of 4: glucose-6-phosphate isomerase (EC 5.3.1.9). Genes: pgi (D0UMW7)
  alpha-D-glucose 6-phosphate = beta-D-fructose 6-phosphate [RHEA:11816]
